Ubiquinone and other terpenoid-quinone biosynthesis - Proteiniborus sp. MB09-C3
KEGG pathway prom00130
Organism: Proteiniborus sp. MB09-C3 (Prokaryotes > Bacteria > Clostridia > Proteiniborus)
Derived from the reference map by orthology, which does not show that the pathway is active here.
Only part of this genome's gene assignments is listed here.
Class: Metabolism > Metabolism of cofactors and vitamins

Reactions
(1R,6R)-6-Hydroxy-2-succinylcyclohexa-2,4-diene-1-carboxylate => 2-Succinylbenzoate. 2-Succinylbenzoate + H2O <=> (1R,6R)-6-Hydroxy-2-succinylcyclohexa-2,4-diene-1-carboxylate (R04031, EC 4.2.1.113). Catalysed by o-succinylbenzoate synthase: menC (QO263_18190).
